Organism: Acetilactobacillus jinshanensis HSLZ-75, genome GCF_004359375.1 (Bacilli); 9 of 23 orthologous groups of one pathway present.

- AroGA, 3-deoxy-D-arabino-heptulosonate 7-phosphate (DAHP) synthase (COG2876; EC 2.5.1.54): ELX58_RS03990 (WP_133441871.1, 327 aa)
  D-erythrose 4-phosphate + phosphoenolpyruvate + H2O = 7-phospho-2-dehydro-3-deoxy-D-arabino-heptonate + phosphate
- AroB, 3-dehydroquinate synthetase (COG0337; EC 4.2.3.4): ELX58_RS03995 (WP_133441872.1, 363 aa)
  7-phospho-2-dehydro-3-deoxy-D-arabino-heptonate = 3-dehydroquinate + phosphate
- AroD, 3-dehydroquinate dehydratase (COG0710; EC 4.2.1.10): ELX58_RS04000 (WP_133441873.1, 252 aa)
  3-dehydroquinate = 3-dehydroshikimate + H2O
- AroE, Shikimate 5-dehydrogenase (COG0169; EC 1.1.1.25): ELX58_RS04035 (WP_133441880.1, 291 aa)
  shikimate + NADP(+) = 3-dehydroshikimate + NADPH + H(+)
- AroK, Shikimate kinase (COG0703; EC 2.7.1.71): ELX58_RS04030 (WP_133441879.1, 172 aa)
  shikimate + ATP = 3-phosphoshikimate + ADP + H(+)
- AroA, 5-enolpyruvylshikimate-3-phosphate synthase (COG0128; EC 2.5.1.19): ELX58_RS04015 (WP_133441876.1, 432 aa)
  3-phosphoshikimate + phosphoenolpyruvate = 5-O-(1-carboxyvinyl)-3-phosphoshikimate + phosphate
- AroC, Chorismate synthase (COG0082; EC 4.2.3.5): ELX58_RS04010 (WP_133441875.1, 387 aa)
  5-O-(1-carboxyvinyl)-3-phosphoshikimate = chorismate + phosphate
- PheA, Chorismate mutase (COG1605; EC 5.4.99.5): ELX58_RS04005 (WP_133441874.1, 480 aa)
  chorismate = prephenate
- TyrA, Prephenate dehydrogenase (COG0287; EC 1.3.1.12): ELX58_RS04020 (WP_133441877.1, 651 aa), ELX58_RS04025 (WP_133441878.1, 286 aa)
  prephenate + NAD(+) = 3-(4-hydroxyphenyl)pyruvate + CO2 + NADH
Not found in this genome: AroG1 (COG0722), AroG2 (COG3200), AroQ (COG0757), AroK2 (COG1685), AroH (COG4401), PheA2 (COG0077), TrpE (COG0147), PabA (COG0512), TrpD (COG0547), TrpF (COG0135), TrpC (COG0134), TrpA (COG0159), TrpB (COG0133), TrpB2 (COG1350)

Pathway or system: Aromatic amino acid biosynthesis.
